# LOC103845508 targets

Organism: Brassica rapa
Source: PlantRegMap
Method: promoter motif matches that lie in conserved elements or pass the FunTFBS conservation filter

Targets with a functional binding site (FunTFBS) (10):
LOC103831220, LOC103833786, LOC103835800, LOC103835801, LOC103836986, LOC103854331, LOC103864053, LOC103868550, LOC103869145, LOC103869248

Targets with a motif in a conserved element (111):
LOC103828185, LOC103828813, LOC103829111, LOC103829451, LOC103829775, LOC103830614, LOC103830799, LOC103831564, LOC103832530, LOC103833197, LOC103833507, LOC103833787, LOC103834137, LOC103834407, LOC103834625, LOC103835392, LOC103835485, LOC103835802, LOC103835806, LOC103835951, LOC103835993, LOC103836356, LOC103837212, LOC103837767, LOC103838002,
LOC103838356, LOC103838690, LOC103838861, LOC103839303, LOC103839359, LOC103839485, LOC103839855, LOC103839972, LOC103840217, LOC103840572, LOC103840582, LOC103841851, LOC103842101, LOC103842130, LOC103842541, LOC103843498, LOC103844070, LOC103844079, LOC103844242, LOC103844924, LOC103845075, LOC103845375, LOC103845514, LOC103845773, LOC103845956,
LOC103846087, LOC103846106, LOC103846738, LOC103846775, LOC103847227, LOC103847396, LOC103847495, LOC103849004, LOC103850266, LOC103850369, LOC103850483, LOC103850714, LOC103851278, LOC103851280, LOC103851648, LOC103851946, LOC103852330, LOC103852489, LOC103854943, LOC103855369, LOC103855671, LOC103856070, LOC103858682, LOC103859188, LOC103859597,
LOC103860950, LOC103861694, LOC103862359, LOC103863238, LOC103863643, LOC103863807, LOC103864249, LOC103866267, LOC103866681, LOC103866778, LOC103866949, LOC103867168, LOC103867396, LOC103867618, LOC103867724, LOC103868545, LOC103868992, LOC103869164, LOC103869578, LOC103869579, LOC103869744, LOC103869893, LOC103870389, LOC103871389, LOC103871492,
LOC103871776, LOC103871908, LOC103871970, LOC103872122, LOC103872365, LOC103874049, LOC103874481, LOC103875124, LOC103875224, TRNAE-CUC, TRNAI-UAU

Product: protein SENSITIVE TO PROTON RHIZOTOXICITY 2
